Guanine degradation in Thraustotheca clavata

Class: Purine metabolism. Proteins placed by automatic annotation (unreviewed entries).

Sub-pathway: xanthine from guanine
Step 1 of 1: guanine deaminase (EC 3.5.4.3). Genes: THRCLA_02073 (A0A1W0A6M4)
  guanine + H2O + H(+) = xanthine + NH4(+) [RHEA:14665]
